Organism: Eragrostis curvula
Source: MapMan bin assignment (PLAZA 5.0)

Genes assigned to this bin (1):
- EJB05_07070

MapMan bin: Cell cycle organisation > DNA replication > endoreduplication > somatic DNA topoisomerase VI complex > subunit TOP6A
Identifier: 13.2.6.1.1
Parent bin: Cell cycle organisation > DNA replication > endoreduplication > somatic DNA topoisomerase VI complex
